MapMan bin: Lipid metabolism > lipid degradation > sphingolipid degradation > ceramidase activities > alkaline ceramidase (TOD1)
Species: Magnolia biondii
Database: MapMan bin assignment (PLAZA 5.0)
Identifier: 5.7.5.2.3
Parent bin: Lipid metabolism > lipid degradation > sphingolipid degradation > ceramidase activities

Genes assigned to this bin (2):
- MBI07_g35860_MAGBIO
- MBI07_g37166_MAGBIO
